Organism: Brassica napus
Source: MapMan bin assignment (PLAZA 5.0)

Adenosine deamination (12):
C08p05410, A08p05010, C06p02680, A07p42340, A07p30780, C07p18790, C06p35680, A10p00280, A08p05170, C09p47960, A05p26850, C05p00290

Histidine-tRNA maturation (4):
A03p17780, A05p13880, C03p20860, C04p18270

TRNA-derived fragment biogenesis (14):
A02p33210, A04p09160, A06p43340, A07p13140, A08p32040, A09p62330, A09p62340, A09p62350, C02p51020, C04p43080, C07p19650, C07p33610, C08p16540, C08p45910

N6-threonylcarbamoylation (23):
A01p04020, A01p13940, A01p25030, A03p15430, A03p15460, A03p62890, A05p05250, A06p36610, A08p20250, A10p10530, A10p17780, C01p04340, C01p16980, C01p17110, C01p31260, C03p18020, C04p06180, C04p08020, C07p41870, C07p60590, C08p10580, C09p42750, C09p53290

Pseudouridylation (38):
A02p12470, A03p16280, A03p16930, A03p33850, A03p34980, A03p48770, A03p66650, A05p30160, A06p06480, A06p16450, A06p16480, A07p15700, A07p15800, A07p41540, A07p41680, A07p44080, A08p09710, A09p32350, A09p65310, A10p24100, C02p20570, C03p19170, C03p19940, C03p41160, C03p42560,
C04p27160, C05p07890, C05p18990, C05p19010, C05p45590, C06p11890, C06p49960, C06p50060, C06p52810, C07p23040, C07p46860, C08p49260, C09p62720

Dihydrouridylation (12):
A01p00130, A06p18060, A06p39430, A07p16750, A07p37580, A09p09480, C01p00170, C06p45340, C07p24480, C07p38840, C08p24660, C09p11170

Thiolation (24):
A01p02040, A02p09860, A02p22680, A03p25320, A04p33960, A05p04470, A06p12380, A07p27230, A07p41740, A07p44350, A10p12400, C01p02220, C01p17180, C02p16390, C02p36310, C03p30210, C03p82980, C04p05180, C05p14650, C06p30000, C06p50120, C06p53140, C07p62070, C09p45860

Methylthiolation (3):
A07p38240, C06p46220, C06p46310

TRNA methylation (77):
A10p24040, A09p01330, A10p01740, C08p52920, A03p07370, A08p07950, A04p20270, C07p21470, A06p42030, A09p49100, C08p40800, A04p16880, C03p60350, C09p74590, A01p00920, C08p00410, C02p41440, C09p62510, C09p01390, A03p31440, A07p14580, A06p44860, C05p42210, A10p23210, A09p42510,
A05p11060, A03p25340, A08p37480, C03p08560, C09p29400, C01p00040, C06p52130, C09p61260, C04p22930, A05p27300, C08p30330, C08p31420, C03p32750, A02p34570, C07p42930, C03p60360, C05p21390, A09p68350, A01p09670, C04p17480, A01p18520, C03p60390, C09p29920, C02p52870, C03p30250,
C05p01720, A09p23180, BNapus_Darmor_BZH_scaffold_208p00140, C09p07080, C01p01050, C06p10940, C02p53050, C04p71790, C01p00020, C04p51440, C01p11280, C04p55980, C03p38430, C03p60310, A07p19020, A09p57600, A06p35610, A04p33990, C07p31340, C02p53070, A06p40280, C04p14350, C07p35450, A07p43490, C07p37790,
A10p33680, C01p23470

MRNA methylation (63):
A01p02650, A01p40120, A01p40470, A01p41250, A02p07880, A02p22740, A02p23960, A03p12370, A03p34260, A03p38010, A03p38210, A05p00050, A05p36070, A05p36470, A05p43410, A06p04050, A06p04690, A06p06500, A07p02980, A07p22020, A07p27210, A07p32710, A07p44370, A08p25980, A09p02260,
A09p26050, A09p28470, A09p28930, A09p47170, A10p33610, BNapus_Darmor_BZH_scaffold_188p00050, BNapus_Darmor_BZH_scaffold_78p00460, C01p02940, C01p30340, C01p51610, C01p52060, C02p13520, C02p36510, C02p37810, C03p14520, C03p41680, C03p46100, C03p46380, C03p74670, C04p36040, C05p07910, C05p54460, C05p54870, C05p63110, C06p02520,
C06p03750, C06p22000, C06p29980, C06p38920, C06p53170, C07p00730, C07p05090, C08p29430, C09p02360, C09p33050, C09p36040, C09p36730, C09p74540

Acetylation (8):
C08p33490, C08p13730, C03p06560, A08p33940, A09p50770, A03p05610, A10p25410, C09p64480

MapMan bin: RNA processing > RNA modification
Identifier: 16.5
Parent bin: RNA processing
Child terms with annotated genes: RNA processing > RNA modification > adenosine deamination (12); RNA processing > RNA modification > histidine-tRNA maturation (4); RNA processing > RNA modification > tRNA-derived fragment biogenesis (14); RNA processing > RNA modification > N6-threonylcarbamoylation (23); RNA processing > RNA modification > pseudouridylation (38); RNA processing > RNA modification > dihydrouridylation (12); RNA processing > RNA modification > thiolation (24); RNA processing > RNA modification > methylthiolation (3); RNA processing > RNA modification > tRNA methylation (77); RNA processing > RNA modification > mRNA methylation (63); RNA processing > RNA modification > acetylation (8)
